Glycine and Serine Metabolism in Spiroplasma poulsonii MSRO
Subsystem of EMBL GEMs Spiroplasma poulsonii MSRO, a genome-scale metabolic model of Spiroplasma poulsonii MSRO. It holds 4 reactions and 3 genes.
The model file names no subsystems; reactions are grouped by the subsystem or pathway that their identifiers have in BiGG, VMH, KEGG or MetaCyc, so a group may be only a fragment of its pathway.

reaction | equation | compartment | EC | gene rule | PMID
D-serine dehydrogenase | NADP+ + D-Serine ⇌ 2-Aminomalonate semialdehyde + H+ + NADPH | cytosol | - | WP_040093490.1 | -
L-serine dehydrogenase | NADP+ + L-Serine ⇌ 2-Aminomalonate semialdehyde + H+ + NADPH | cytosol | 1.1.1.276 | WP_040093490.1 | -
Glycine hydroxymethyltransferase, reversible | L-Serine + 5,6,7,8-Tetrahydrofolate ⇌ Glycine + H2O + 5,10-Methylenetetrahydrofolate | cytosol | 2.1.2.1 | WP_040092526.1 | -
L-serine deaminase | L-Serine → Ammonium + Pyruvate | cytosol | 4.3.1.19 | WP_052443500.1 | -

Genes: WP_040093490.1, WP_040092526.1, WP_052443500.1